EMBL GEMs Mycobacterium haemophilum DSM 44634 ATCC 29548: Transport, Inner Membrane
Organism: Mycobacterium haemophilum DSM 44634 ATCC 29548
89 reactions and 19 genes.
The model file names no subsystems; reactions are grouped by the subsystem or pathway that their identifiers have in BiGG, VMH, KEGG or MetaCyc, so a group may be only a fragment of its pathway.

1. 1,2 diacylglycerol transport via flipping (periplasm to cytoplasm, n-C12:0) (12DGR120tipp)
   1,2-Diacyl-sn-glycerol (didodecanoyl, n-C12:0) [periplasm] => 1,2-Diacyl-sn-glycerol (didodecanoyl, n-C12:0) [cytosol]

2. 1,2 diacylglycerol transport via flipping (periplasm to cytoplasm, n-C16:1) (12DGR161tipp)
   1,2-Diacyl-sn-glycerol (dihexadec-9-enoyl, n-C16:1) [periplasm] => 1,2-Diacyl-sn-glycerol (dihexadec-9-enoyl, n-C16:1) [cytosol]

3. 1,2 diacylglycerol transport via flipping (periplasm to cytoplasm, n-C18:0) (12DGR180tipp)
   1,2-Diacyl-sn-glycerol (dioctadecanoyl, n-C18:0) [periplasm] => 1,2-Diacyl-sn-glycerol (dioctadecanoyl, n-C18:0) [cytosol]

4. 1,2 diacylglycerol transport via flipping (periplasm to cytoplasm, n-C18:1) (12DGR181tipp)
   1,2-Diacyl-sn-glycerol (dioctadec-11-enoyl, n-C18:1) [periplasm] => 1,2-Diacyl-sn-glycerol (dioctadec-11-enoyl, n-C18:1) [cytosol]

5. 2-Acyl-sn-glycero-3-phosphatidate (n-C14:1) transporter via facilitated diffusion (periplasm) (2AGPA141tipp)
   2-tetradec-7-enoyl-sn-glycerol 3-phosphate [periplasm] => 2-tetradec-7-enoyl-sn-glycerol 3-phosphate [cytosol]

6. 2-Acyl-sn-glycero-3-phosphoethanolamine (n-C12:0) transporter via facilitated diffusion (periplasm) (2AGPE120tipp)
   2-Acyl-sn-glycero-3-phosphoethanolamine (n-C12:0) [periplasm] => 2-Acyl-sn-glycero-3-phosphoethanolamine (n-C12:0) [cytosol]

7. 2-Acyl-sn-glycero-3-phosphoethanolamine (n-C14:0) transporter via facilitated diffusion (periplasm) (2AGPE140tipp)
   2-Acyl-sn-glycero-3-phosphoethanolamine (n-C14:0) [periplasm] => 2-Acyl-sn-glycero-3-phosphoethanolamine (n-C14:0) [cytosol]

8. 2-Acyl-sn-glycero-3-phosphoethanolamine (n-C14:1) transporter via facilitated diffusion (periplasm) (2AGPE141tipp)
   2-Acyl-sn-glycero-3-phosphoethanolamine (n-C14:1) [periplasm] => 2-Acyl-sn-glycero-3-phosphoethanolamine (n-C14:1) [cytosol]

9. 2-Acyl-sn-glycero-3-phosphoethanolamine (n-C16:0) transporter via facilitated diffusion (periplasm) (2AGPE160tipp)
   2-Acyl-sn-glycero-3-phosphoethanolamine (n-C16:0) [periplasm] => 2-Acyl-sn-glycero-3-phosphoethanolamine (n-C16:0) [cytosol]

10. 2-Acyl-sn-glycero-3-phosphoethanolamine (n-C16:1) transporter via facilitated diffusion (periplasm) (2AGPE161tipp)
   2-Acyl-sn-glycero-3-phosphoethanolamine (n-C16:1) [periplasm] => 2-Acyl-sn-glycero-3-phosphoethanolamine (n-C16:1) [cytosol]

11. 2-Acyl-sn-glycero-3-phosphoethanolamine (n-C18:0) transporter via facilitated diffusion (periplasm) (2AGPE180tipp)
   2-Acyl-sn-glycero-3-phosphoethanolamine (n-C18:0) [periplasm] => 2-Acyl-sn-glycero-3-phosphoethanolamine (n-C18:0) [cytosol]

12. 2-Acyl-sn-glycero-3-phosphoglycerol (n-C12:0) transporter via facilitated diffusion (periplasm) (2AGPG120tipp)
   2-Acyl-sn-glycero-3-phosphoglycerol (n-C12:0) [periplasm] => 2-Acyl-sn-glycero-3-phosphoglycerol (n-C12:0) [cytosol]

13. 2-Acyl-sn-glycero-3-phosphoglycerol (n-C14:0) transporter via facilitated diffusion (periplasm) (2AGPG140tipp)
   2-Acyl-sn-glycero-3-phosphoglycerol (n-C14:0) [periplasm] => 2-Acyl-sn-glycero-3-phosphoglycerol (n-C14:0) [cytosol]

14. 2-Acyl-sn-glycero-3-phosphoglycerol (n-C14:1) transporter via facilitated diffusion (periplasm) (2AGPG141tipp)
   2-Acyl-sn-glycero-3-phosphoglycerol (n-C14:1) [periplasm] => 2-Acyl-sn-glycero-3-phosphoglycerol (n-C14:1) [cytosol]

15. 2-Acyl-sn-glycero-3-phosphoglycerol (n-C16:0) transporter via facilitated diffusion (periplasm) (2AGPG160tipp)
   2-Acyl-sn-glycero-3-phosphoglycerol (n-C16:0) [periplasm] => 2-Acyl-sn-glycero-3-phosphoglycerol (n-C16:0) [cytosol]

16. 2-Acyl-sn-glycero-3-phosphoglycerol (n-C16:1) transporter via facilitated diffusion (periplasm) (2AGPG161tipp)
   2-Acyl-sn-glycero-3-phosphoglycerol (n-C16:1) [periplasm] => 2-Acyl-sn-glycero-3-phosphoglycerol (n-C16:1) [cytosol]

17. 2-Acyl-sn-glycero-3-phosphoglycerol (n-C18:0) transporter via facilitated diffusion (periplasm) (2AGPG180tipp)
   2-Acyl-sn-glycero-3-phosphoglycerol (n-C18:0) [periplasm] => 2-Acyl-sn-glycero-3-phosphoglycerol (n-C18:0) [cytosol]

18. 2-Acyl-sn-glycero-3-phosphoglycerol (n-C18:1) transporter via facilitated diffusion (periplasm) (2AGPG181tipp)
   2-Acyl-sn-glycero-3-phosphoglycerol (n-C18:1) [periplasm] => 2-Acyl-sn-glycero-3-phosphoglycerol (n-C18:1) [cytosol]

19. 4 hydroxyphenylacetate transport in via proton symport periplasm (4HOXPACt2pp)
   H+ [periplasm] + 4-Hydroxyphenylacetate [periplasm] => H+ [cytosol] + 4-Hydroxyphenylacetate [cytosol]
   Genes: WP_054879334.1

20. 5-Dehydro-D-gluconate transport via proton symport, reversible (periplasm) (5DGLCNt2rpp)
   5-Dehydro-D-gluconate [periplasm] + H+ [periplasm] <=> 5-Dehydro-D-gluconate [cytosol] + H+ [cytosol]

21. Acetate reversible transport via proton symport (periplasm) (ACt2rpp)
   Acetate [periplasm] + H+ [periplasm] <=> Acetate [cytosol] + H+ [cytosol]

22. L-alanine transport in via proton symport (periplasm) (ALAt2pp)
   L-Alanine [periplasm] + H+ [periplasm] => L-Alanine [cytosol] + H+ [cytosol]
   Genes: WP_054880949.1

23. L-asparagine reversible transport via proton symport (periplasm) (ASNt2rpp)
   L-Asparagine [periplasm] + H+ [periplasm] <=> L-Asparagine [cytosol] + H+ [cytosol]

24. Beta-alanine transport in via proton symport (periplasm) (BALAt2pp)
   Beta-Alanine [periplasm] + H+ [periplasm] => Beta-Alanine [cytosol] + H+ [cytosol]
   Genes: WP_054880949.1

25. Butanol transport via proton symport (periplasm) (BTOHt2rpp)
   H+ [periplasm] + Butanol [periplasm] <=> H+ [cytosol] + Butanol [cytosol]

26. Butyrate transport via proton symport, reversible (periplasm) (BUTt2rpp)
   Butyrate (n-C4:0) [periplasm] + H+ [periplasm] <=> Butyrate (n-C4:0) [cytosol] + H+ [cytosol]
   Genes: WP_054880960.1

27. Calcium transport via ABC system (periplasm) (CA2abcpp), EC 3.6.3.8
   ATP [cytosol] + H2O [cytosol] + Calcium [periplasm] => ADP [cytosol] + Calcium [cytosol] + H+ [cytosol] + Phosphate [cytosol]
   Genes: WP_054879409.1

28. CO2 transporter via diffusion (periplasm) (CO2tpp)
   CO2 [periplasm] <=> CO2 [cytosol]
   Genes: none (spontaneous)

29. L-carnitine outward transport (H+ antiport) (CRNt2rpp)
   L-Carnitine [periplasm] + H+ [periplasm] <=> L-Carnitine [cytosol] + H+ [cytosol]

30. D-alanine transport in via proton symport (periplasm) (DALAt2pp)
   D-Alanine [periplasm] + H+ [periplasm] => D-Alanine [cytosol] + H+ [cytosol]
   Genes: WP_054880949.1

31. D-arabinose transport via proton antiport (periplasm) (DARBt3ipp)
   H+ [periplasm] + D Arabinose [cytosol] => H+ [cytosol] + D Arabinose [periplasm]
   Genes: WP_054880637.1

32. D-serine transport in via proton symport (periplasm) (DSERt2pp)
   H+ [periplasm] + D-Serine [periplasm] => H+ [cytosol] + D-Serine [cytosol]
   Genes: WP_054880949.1

33. Ethanol reversible transport via diffusion (periplasm) (ETOHtrpp)
   Ethanol [periplasm] <=> Ethanol [cytosol]
   Genes: none (spontaneous)

34. Iron (II) transport via ABC system (GTP) (periplasm) (FE2Gabcpp)
   GTP [cytosol] + H2O [cytosol] + Fe2+ [periplasm] => Fe2+ [cytosol] + GDP [cytosol] + H+ [cytosol] + Phosphate [cytosol]
   Genes: WP_054879720.1

35. Iron (III) transport via ABC system (GTP) (periplasm) (FE3Gabcpp)
   GTP [cytosol] + H2O [cytosol] + Fe3+ [periplasm] => Fe3+ [cytosol] + GDP [cytosol] + H+ [cytosol] + Phosphate [cytosol]
   Genes: WP_054879720.1

36. Enterochelin transport2 via ABC system periplasm (FEENTER2tpp)
   ATP [cytosol] + Enterochelin [cytosol] + H2O [cytosol] => ADP [cytosol] + H+ [cytosol] + Phosphate [cytosol] + Enterochelin [periplasm]
   Genes: WP_054880339.1

37. Enterochelin transport (secretion) (FEENTERtpp)
   Enterochelin [cytosol] + H+ [periplasm] => H+ [cytosol] + Enterochelin [periplasm]
   Genes: WP_047314914.1

38. D-gluconate transport via proton symport, reversible (periplasm) (GLCNt2rpp)
   D-Gluconate [periplasm] + H+ [periplasm] <=> D-Gluconate [cytosol] + H+ [cytosol]

39. D-glucose transport in via proton symport (periplasm) (GLCt2pp)
   D-Glucose [periplasm] + H+ [periplasm] => D-Glucose [cytosol] + H+ [cytosol]
   Genes: WP_047316890.1

40. D-glucuronate transport via proton symport, reversible (periplasm) (GLCURt2rpp)
   D-Glucuronate [periplasm] + H+ [periplasm] <=> D-Glucuronate [cytosol] + H+ [cytosol]

41. Glycerol transport via channel (periplasm) (GLYCtpp)
   Glycerol [cytosol] <=> Glycerol [periplasm]
   Genes: none (spontaneous)

42. Glycine transport in via proton symport (periplasm) (GLYt2pp)
   Glycine [periplasm] + H+ [periplasm] => Glycine [cytosol] + H+ [cytosol]
   Genes: WP_054880949.1

43. Guanine transport via diffusion (periplasm) (GUAtpp)
   Guanine [periplasm] <=> Guanine [cytosol]

44. H2O transport via diffusion (periplasm) (H2Otpp)
   H2O [periplasm] <=> H2O [cytosol]
   Genes: none (spontaneous)

45. Hydrogen transport diffusion (periplasm) (H2tpp)
   H2 [periplasm] <=> H2 [cytosol]
   Genes: none (spontaneous)

46. Hexanoate transport via proton symport, reversible (periplasm) (HEXt2rpp)
   H+ [periplasm] + Hexanoate (n-C6:0) [periplasm] <=> H+ [cytosol] + Hexanoate (n-C6:0) [cytosol]
   Genes: WP_054880960.1

47. Hypoxanthine transport (periplasm) (HYXNtpp)
   Hypoxanthine [periplasm] <=> Hypoxanthine [cytosol]

48. L-isoleucine reversible transport via proton symport (periplasm) (ILEt2rpp)
   H+ [periplasm] + L-Isoleucine [periplasm] <=> H+ [cytosol] + L-Isoleucine [cytosol]

49. Lactose transport via proton aniport (periplasm) (LCTSt3ipp)
   Lactose [cytosol] + H+ [periplasm] => H+ [cytosol] + Lactose [periplasm]
   Genes: WP_054880637.1

50. L-lysine transport out via proton antiport (cytoplasm to periplasm) (LYSt3pp)
   L-Lysine [cytosol] + H+ [periplasm] => H+ [cytosol] + L-Lysine [periplasm]
   Genes: WP_047313583.1 or WP_054880065.1

51. Methanol reversible transport via diffusion (periplasm) (MEOHtrpp)
   Methanol [periplasm] <=> Methanol [cytosol]
   Genes: none (spontaneous)

52. Manganese (Mn+2) transport in via proton symport (periplasm) (MNt2pp)
   H+ [periplasm] + Mn2+ [periplasm] => H+ [cytosol] + Mn2+ [cytosol]
   Genes: WP_047314289.1

53. Nickel transport out via antiport (periplasm) (NI2t4pp)
   Nickel [cytosol] + H+ [periplasm] + Potassium [periplasm] => H+ [cytosol] + Potassium [cytosol] + Nickel [periplasm]

54. Oxalate:Formate antiporter (periplasm) (OXFOt4pp)
   Formate [cytosol] + Oxalate [periplasm] <=> Oxalate [cytosol] + Formate [periplasm]

55. Phosphatidate transport via ABC system (n-C12:0, periplasm) (PA120abcpp)
   ATP [cytosol] + H2O [cytosol] + 1,2-didodecanoyl-sn-glycerol 3-phosphate [cytosol] => ADP [cytosol] + H+ [cytosol] + Phosphate [cytosol] + 1,2-didodecanoyl-sn-glycerol 3-phosphate [periplasm]
   Genes: WP_054879605.1 or WP_054880896.1

56. Phosphatidate transport via ABC system (n-C14:1, periplasm) (PA141abcpp)
   ATP [cytosol] + H2O [cytosol] + 1,2-ditetradec-7-enoyl-sn-glycerol 3-phosphate [cytosol] => ADP [cytosol] + H+ [cytosol] + Phosphate [cytosol] + 1,2-ditetradec-7-enoyl-sn-glycerol 3-phosphate [periplasm]
   Genes: WP_054879605.1 or WP_054880896.1

57. Phosphatidate transport via ABC system (n-C16:1, periplasm) (PA161abcpp)
   ATP [cytosol] + H2O [cytosol] + 1,2-dihexadec-9-enoyl-sn-glycerol 3-phosphate [cytosol] => ADP [cytosol] + H+ [cytosol] + Phosphate [cytosol] + 1,2-dihexadec-9-enoyl-sn-glycerol 3-phosphate [periplasm]
   Genes: WP_054879605.1 or WP_054880896.1

58. Phosphatidate transport via ABC system (n-C18:0, periplasm) (PA180abcpp)
   ATP [cytosol] + H2O [cytosol] + 1,2-dioctadecanoyl-sn-glycerol 3-phosphate [cytosol] => ADP [cytosol] + H+ [cytosol] + Phosphate [cytosol] + 1,2-dioctadecanoyl-sn-glycerol 3-phosphate [periplasm]
   Genes: WP_054879605.1 or WP_054880896.1

59. Phosphatidate transport via ABC system (n-C18:1, periplasm) (PA181abcpp)
   ATP [cytosol] + H2O [cytosol] + 1,2-dioctadec-11-enoyl-sn-glycerol 3-phosphate [cytosol] => ADP [cytosol] + H+ [cytosol] + Phosphate [cytosol] + 1,2-dioctadec-11-enoyl-sn-glycerol 3-phosphate [periplasm]
   Genes: WP_054879605.1 or WP_054880896.1

60. Phenylacetic acid transport via sodium symport MSF (PACt3)
   Sodium [periplasm] + Phenylacetic acid [periplasm] <=> Sodium [cytosol] + Phenylacetic acid [cytosol]

61. Phosphatidylethanolamine transport via ABC system (n-C12:0, periplasm) (PE120abcpp)
   ATP [cytosol] + H2O [cytosol] + Phosphatidylethanolamine (didodecanoyl, n-C12:0) [cytosol] => ADP [cytosol] + H+ [cytosol] + Phosphate [cytosol] + Phosphatidylethanolamine (didodecanoyl, n-C12:0) [periplasm]
   Genes: WP_054879605.1 or WP_054880896.1

62. Phosphatidylethanolamine transport via ABC system (n-C14:0, periplasm) (PE140abcpp)
   ATP [cytosol] + H2O [cytosol] + Phosphatidylethanolamine (ditetradecanoyl, n-C14:0) [cytosol] => ADP [cytosol] + H+ [cytosol] + Phosphate [cytosol] + Phosphatidylethanolamine (ditetradecanoyl, n-C14:0) [periplasm]
   Genes: WP_054879605.1 or WP_054880896.1

63. Phosphatidylethanolamine transport via ABC system (n-C14:1, periplasm) (PE141abcpp)
   ATP [cytosol] + H2O [cytosol] + Phosphatidylethanolamine (ditetradec-7-enoyl, n-C14:1) [cytosol] => ADP [cytosol] + H+ [cytosol] + Phosphate [cytosol] + Phosphatidylethanolamine (ditetradec-7-enoyl, n-C14:1) [periplasm]
   Genes: WP_054879605.1 or WP_054880896.1

64. Phosphatidylethanolamine transport via ABC system (n-C16:0, periplasm) (PE160abcpp)
   ATP [cytosol] + H2O [cytosol] + Phosphatidylethanolamine (dihexadecanoyl, n-C16:0) [cytosol] => ADP [cytosol] + H+ [cytosol] + Phosphate [cytosol] + Phosphatidylethanolamine (dihexadecanoyl, n-C16:0) [periplasm]
   Genes: WP_054879605.1 or WP_054880896.1

65. Phosphatidylethanolamine transport via ABC system (n-C16:1, periplasm) (PE161abcpp)
   ATP [cytosol] + H2O [cytosol] + Phosphatidylethanolamine (dihexadec-9enoyl, n-C16:1) [cytosol] => ADP [cytosol] + H+ [cytosol] + Phosphate [cytosol] + Phosphatidylethanolamine (dihexadec-9enoyl, n-C16:1) [periplasm]
   Genes: WP_054879605.1 or WP_054880896.1

66. Phosphatidylethanolamine transport via ABC system (n-C18:0, periplasm) (PE180abcpp)
   ATP [cytosol] + H2O [cytosol] + Phosphatidylethanolamine (dioctadecanoyl, n-C18:0) [cytosol] => ADP [cytosol] + H+ [cytosol] + Phosphate [cytosol] + Phosphatidylethanolamine (dioctadecanoyl, n-C18:0) [periplasm]
   Genes: WP_054879605.1 or WP_054880896.1

67. Phosphatidylglycerol transport via ABC system (n-C12:0, periplasm) (PG120abcpp)
   ATP [cytosol] + H2O [cytosol] + Phosphatidylglycerol (didodecanoyl, n-C12:0) [cytosol] => ADP [cytosol] + H+ [cytosol] + Phosphate [cytosol] + Phosphatidylglycerol (didodecanoyl, n-C12:0) [periplasm]
   Genes: WP_054879605.1 or WP_054880896.1

68. Phosphatidylglycerol transport via ABC system (n-C14:0, periplasm) (PG140abcpp)
   ATP [cytosol] + H2O [cytosol] + Phosphatidylglycerol (ditetradecanoyl, n-C14:0) [cytosol] => ADP [cytosol] + H+ [cytosol] + Phosphate [cytosol] + Phosphatidylglycerol (ditetradecanoyl, n-C14:0) [periplasm]
   Genes: WP_054879605.1 or WP_054880896.1

69. Phosphatidylglycerol transport via ABC system (n-C14:1, periplasm) (PG141abcpp)
   ATP [cytosol] + H2O [cytosol] + Phosphatidylglycerol (ditetradec-7-enoyl, n-C14:1) [cytosol] => ADP [cytosol] + H+ [cytosol] + Phosphate [cytosol] + Phosphatidylglycerol (ditetradec-7-enoyl, n-C14:1) [periplasm]
   Genes: WP_054879605.1 or WP_054880896.1

70. Phosphatidylglycerol transport via ABC system (n-C16:1, periplasm) (PG161abcpp)
   ATP [cytosol] + H2O [cytosol] + Phosphatidylglycerol (dihexadec-9-enoyl, n-C16:1) [cytosol] => ADP [cytosol] + H+ [cytosol] + Phosphate [cytosol] + Phosphatidylglycerol (dihexadec-9-enoyl, n-C16:1) [periplasm]
   Genes: WP_054879605.1 or WP_054880896.1

71. Phosphatidylglycerol transport via ABC system (n-C18:0, periplasm) (PG180abcpp)
   ATP [cytosol] + H2O [cytosol] + Phosphatidylglycerol (dioctadecanoyl, n-C18:0) [cytosol] => ADP [cytosol] + H+ [cytosol] + Phosphate [cytosol] + Phosphatidylglycerol (dioctadecanoyl, n-C18:0) [periplasm]
   Genes: WP_054879605.1 or WP_054880896.1

72. Phosphatidylglycerol transport via ABC system (n-C18:1, periplasm) (PG181abcpp)
   ATP [cytosol] + H2O [cytosol] + Phosphatidylglycerol (dioctadec-11-enoyl, n-C18:1) [cytosol] => ADP [cytosol] + H+ [cytosol] + Phosphate [cytosol] + Phosphatidylglycerol (dioctadec-11-enoyl, n-C18:1) [periplasm]
   Genes: WP_054879605.1 or WP_054880896.1

73. Phosphatidylglycerophosphate transport via ABC system (n-C16:0, periplasm) (PGP160abcpp)
   ATP [cytosol] + H2O [cytosol] + Phosphatidylglycerophosphate (dihexadecanoyl, n-C16:0) [cytosol] => ADP [cytosol] + H+ [cytosol] + Phosphate [cytosol] + Phosphatidylglycerophosphate (dihexadecanoyl, n-C16:0) [periplasm]
   Genes: WP_054879605.1 or WP_054880896.1

74. Protoheme transport via ABC system (periplasm) (PHEMEabcpp), EC 3.6.3.41
   ATP [cytosol] + H2O [cytosol] + Protoheme [cytosol] => ADP [cytosol] + H+ [cytosol] + Phosphate [cytosol] + Protoheme [periplasm]

75. H+/Propionate symporter (periplasm) (PPAt2pp)
   H+ [periplasm] + Propionate (n-C3:0) [periplasm] => H+ [cytosol] + Propionate (n-C3:0) [cytosol]

76. Pyruvate reversible transport via proton symport (periplasm) (PYRt2rpp)
   H+ [periplasm] + Pyruvate [periplasm] <=> H+ [cytosol] + Pyruvate [cytosol]

77. Salmochelin S4 transport via ABC system periplasm (SALCHS4abcpp)
   ATP [cytosol] + H2O [cytosol] + Salmochelin-S4 [cytosol] => ADP [cytosol] + H+ [cytosol] + Phosphate [cytosol] + Salmochelin-S4 [periplasm]
   Genes: WP_054880339.1

78. Shikimate transport in via proton symport (periplasm) (SKMt2pp)
   H+ [periplasm] + Shikimate [periplasm] => H+ [cytosol] + Shikimate [cytosol]
   Genes: WP_047316011.1

79. Taurine transport via ABC system (periplasm) (TAURabcpp), EC 3.6.3.36
   ATP [cytosol] + H2O [cytosol] + Taurine [periplasm] => ADP [cytosol] + H+ [cytosol] + Phosphate [cytosol] + Taurine [cytosol]

80. Toluene transport via diffusion (TOLtpp)
   Toluene [periplasm] <=> Toluene [cytosol]

81. L-valine reversible transport via proton symport (periplasm) (VALt2rpp)
   H+ [periplasm] + L-Valine [periplasm] <=> H+ [cytosol] + L-Valine [cytosol]

82. L-arabinose transport via proton symport (periplasm) (ARBt2rpp)
   L-Arabinose [periplasm] + H+ [periplasm] <=> L-Arabinose [cytosol] + H+ [cytosol]

83. L-arabinose transport via proton antiport (periplasm) (ARBt3ipp)
   L-Arabinose [cytosol] + H+ [periplasm] => H+ [cytosol] + L-Arabinose [periplasm]
   Genes: WP_054880637.1

84. Arginine/agmatine antiport (periplasm) (ARGAGMt7pp)
   Agmatine [cytosol] + L-Arginine [periplasm] <=> L-Arginine [cytosol] + Agmatine [periplasm]

85. L-arginine transport out via proton antiport (cytoplasm to periplasm) (ARGt3pp)
   L-Arginine [cytosol] + H+ [periplasm] => H+ [cytosol] + L-Arginine [periplasm]
   Genes: WP_047313583.1

86. Glutathione export via ABC system (cytoplasm to periplasm) (GTHRDabc2pp)
   ATP [cytosol] + Reduced glutathione [cytosol] + H2O [cytosol] => ADP [cytosol] + H+ [cytosol] + Phosphate [cytosol] + Reduced glutathione [periplasm]
   Genes: WP_054879605.1

87. Reduced glutathione via ABC system (periplasm) (GTHRDabcpp)
   ATP [cytosol] + H2O [cytosol] + Reduced glutathione [periplasm] => ADP [cytosol] + Reduced glutathione [cytosol] + H+ [cytosol] + Phosphate [cytosol]
   Genes: WP_047314898.1 and WP_054879200.1 and WP_054879202.1 and WP_054879203.1

88. Melibiose transport in via symport (periplasm) (MELIBt2pp)
   H+ [periplasm] + Melibiose [periplasm] => H+ [cytosol] + Melibiose [cytosol]

89. Melibiose transport in via antiport (periplasm) (MELIBt3ipp)
   Melibiose [cytosol] + H+ [periplasm] => H+ [cytosol] + Melibiose [periplasm]
   Genes: WP_054880637.1